Organism: Tardibacter chloracetimidivorans. Proteins placed by automatic annotation (unreviewed entries).

Sub-pathway: isopentenyl diphosphate from 1-deoxy-D-xylulose 5-phosphate
Step 1 of 6: 1-deoxy-D-xylulose-5-phosphate reductoisomerase (EC 1.1.1.267). Genes: dxr (BSL82_05485, A0A1L3ZT74)
  2-C-methyl-D-erythritol 4-phosphate + NADP(+) = 1-deoxy-D-xylulose 5-phosphate + NADPH + H(+) [RHEA:13717]
Step 3 of 6: 4-(cytidine 5'-diphospho)-2-C-methyl-D-erythritol kinase (EC 2.7.1.148). Genes: ispE (BSL82_06430, A0A1L3ZTM1)
  4-CDP-2-C-methyl-D-erythritol + ATP = 4-CDP-2-C-methyl-D-erythritol 2-phosphate + ADP + H(+) [RHEA:18437]
Step 4 of 6: 2-C-methyl-D-erythritol 2,4-cyclodiphosphate synthase (EC 4.6.1.12); 2-C-methyl-D-erythritol 4-phosphate cytidylyltransferase (EC 2.7.7.60). Genes: ispDF (BSL82_06215, A0A1L3ZZF9)
  4-CDP-2-C-methyl-D-erythritol 2-phosphate = 2-C-methyl-D-erythritol 2,4-cyclic diphosphate + CMP [RHEA:23864]
  2-C-methyl-D-erythritol 4-phosphate + CTP + H(+) = 4-CDP-2-C-methyl-D-erythritol + diphosphate [RHEA:13429]
Step 5 of 6: (E)-4-hydroxy-3-methylbut-2-enyl-diphosphate synthase (flavodoxin) (EC 1.17.7.3). Genes: ispG (BSL82_16725, A0A1L3ZYL9)
  (2E)-4-hydroxy-3-methylbut-2-enyl diphosphate + oxidized [flavodoxin] + H2O + 2 H(+) = 2-C-methyl-D-erythritol 2,4-cyclic diphosphate + reduced [flavodoxin] [RHEA:43604]
Step 6 of 6: 4-hydroxy-3-methylbut-2-enyl diphosphate reductase (EC 1.17.7.4). Genes: ispH (BSL82_00950, A0A1L3ZZ38)
  isopentenyl diphosphate + 2 oxidized [2Fe-2S]-[ferredoxin] + H2O = (2E)-4-hydroxy-3-methylbut-2-enyl diphosphate + 2 reduced [2Fe-2S]-[ferredoxin] + 2 H(+) [RHEA:24488]
  dimethylallyl diphosphate + 2 oxidized [2Fe-2S]-[ferredoxin] + H2O = (2E)-4-hydroxy-3-methylbut-2-enyl diphosphate + 2 reduced [2Fe-2S]-[ferredoxin] + 2 H(+) [RHEA:24825]

Pathway: isopentenyl diphosphate biosynthesis via DXP pathway (isoprenoid biosynthesis) in Tardibacter chloracetimidivorans.
